Organism: Hydrogenophilus thermoluteolus TH-1, genome GCF_003574215.1 (Other_Proteobacteria); 3 of 5 orthologous groups of one pathway present.

- XapA, Purine nucleoside phosphorylase (COG0005; EC 2.4.2.1): HPTL_RS05535 (WP_119335077.1, 251 aa)
- Apt, Adenine/guanine phosphoribosyltransferases (COG0503; EC 2.4.2.7): HPTL_RS09240 (WP_119335721.1, 183 aa)
- HptA, Hypoxanthine-guanine phosphoribosyltransferase (COG0634; EC 2.4.2.8): HPTL_RS00835 (WP_119334277.1, 187 aa)
Not found in this genome: DeoD (COG0813), Hpt1 (COG2236)

Pathway or system: Purine salvage.
